L-isoleucine biosynthesis I (from threonine) in Hypericibacter adhaerens
Subsystem of Hypericibacter-adhaerens (paromita98/RECONSTRUCTION-OF-GENOME-SCALE-METABOLIC-MODEL), a genome-scale metabolic model of Hypericibacter adhaerens. It holds 23 reactions and 12 genes.

- L-Serine → Pyruvate + NH3 in the cytosol. L-serine ammonia-lyase (EC 4.3.1.17, 4.2.1.13), encoded by NZ_CP042582_1_2004512_2003568.
- H+ + 2 Pyruvate → CO2 + ALCTT in the cytosol. pyruvate:pyruvate acetaldehydetransferase (decarboxylating) (EC 2.2.1.6, 4.1.3.18), encoded by NZ_CP042582_1_1011603_1009966 or NZ_CP042582_1_1336927_1335323 or NZ_CP042582_1_1374191_1375942 or NZ_CP042582_1_2147610_2146015 or NZ_CP042582_1_2844001_2845590.
- ALCTT + TPP ⇌ Pyruvate + 2-Hydroxyethyl-ThPP in the cytosol. 2-Acetolactate pyruvate-lyase (carboxylating) (EC 2.2.1.6, 4.1.3.18), encoded by NZ_CP042582_1_1011603_1009966 or NZ_CP042582_1_1336927_1335323 or NZ_CP042582_1_1374191_1375942 or NZ_CP042582_1_2147610_2146015 or NZ_CP042582_1_2844001_2845590.
- H+ + Pyruvate + TPP → CO2 + 2-Hydroxyethyl-ThPP in the cytosol. pyruvate:thiamin diphosphate acetaldehydetransferase (decarboxylating) (EC 2.2.1.6, 4.1.3.18), encoded by (NZ_CP042582_1_1011603_1009966 or NZ_CP042582_1_1336927_1335323 or NZ_CP042582_1_1374191_1375942 or NZ_CP042582_1_2147610_2146015 or NZ_CP042582_1_2844001_2845590) and NZ_CP042582_1_2492774_2493724.
- 2-Hydroxyethyl-ThPP + 2-Oxobutyrate ⇌ TPP + 2-Aceto-2-hydroxybutanoate in the cytosol. (S)-2-Aceto-2-hydroxybutanoate pyruvate-lyase (carboxylating) (EC 2.2.1.6, 4.1.3.18), encoded by NZ_CP042582_1_1011603_1009966 or NZ_CP042582_1_1336927_1335323 or NZ_CP042582_1_1374191_1375942 or NZ_CP042582_1_2147610_2146015 or NZ_CP042582_1_2844001_2845590.
- TPP + (2S)-2-hydroxy-2-methyl-3-oxobutanoate ⇌ Pyruvate + 2-Hydroxyethyl-ThPP in the cytosol. (S)-2-Acetolactate pyruvate-lyase (carboxylating) (EC 2.2.1.6, 4.1.3.18), encoded by NZ_CP042582_1_1011603_1009966 or NZ_CP042582_1_1336927_1335323 or NZ_CP042582_1_1374191_1375942 or NZ_CP042582_1_2147610_2146015 or NZ_CP042582_1_2844001_2845590.
- H+ + Pyruvate + 2-Oxobutyrate → CO2 + 2-Aceto-2-hydroxybutanoate in the cytosol. pyruvate:2-oxobutanoate acetaldehydetransferase (decarboxylating) (EC 2.2.1.6, 4.1.3.18), encoded by NZ_CP042582_1_1011603_1009966 or NZ_CP042582_1_1336927_1335323 or NZ_CP042582_1_1374191_1375942 or NZ_CP042582_1_2147610_2146015 or NZ_CP042582_1_2844001_2845590.
- 2-Aceto-2-hydroxybutanoate ⇌ (R)-3-Hydroxy-3-methyl-2-oxopentanoate in the cytosol. (S)-2-Aceto-2-hydroxybutanoate:NADP+ oxidoreductase (isomerizing) (EC 1.1.1.86, 1.1.1.89), encoded by NZ_CP042582_1_1376632_1377648.
- NADP + 2,3-Dihydroxy-3-methylvalerate ⇌ H+ + NADPH + (R)-3-Hydroxy-3-methyl-2-oxopentanoate in the cytosol. (R)-2,3-Dihydroxy-3-methylpentanoate:NADP+ oxidoreductase (isomerizing) (EC 1.1.1.86, 1.1.1.89), encoded by NZ_CP042582_1_1376632_1377648.
- H+ + NADPH + 2-Aceto-2-hydroxybutanoate ⇌ NADP + 2,3-Dihydroxy-3-methylvalerate in the cytosol. ketol-acid reductoisomerase (2-Acetolactate) (EC 1.1.1.86, 1.1.1.89), encoded by NZ_CP042582_1_1376632_1377648.
- 2,3-Dihydroxy-3-methylvalerate → H2O + 3MOP in the cytosol. (R)-2,3-Dihydroxy-3-methylpentanoate hydro-lyase (EC 4.2.1.9), encoded by NZ_CP042582_1_2320222_2321865 or NZ_CP042582_1_3165393_3163669 or NZ_CP042582_1_4397111_4395276.
- 2-Oxoglutarate + L-Isoleucine ⇌ L-Glutamate + 3MOP in the cytosol. L-Isoleucine:2-oxoglutarate aminotransferase (EC 2.6.1.42), encoded by NZ_CP042582_1_1066852_1067685.
- 2-Oxoglutarate + L-Leucine ⇌ L-Glutamate + 4MOP in the cytosol. L-Leucine:2-oxoglutarate aminotransferase (EC 2.6.1.42), encoded by NZ_CP042582_1_1066852_1067685.
- 2-Oxoglutarate + L-Valine ⇌ L-Glutamate + 3-Methyl-2-oxobutanoate in the cytosol. L-Valine:2-oxoglutarate aminotransferase (EC 2.6.1.42), encoded by NZ_CP042582_1_1066852_1067685.
- 2,3-Dihydroxy-3-methylvalerate → H2O + (R)-2-Oxo-3-methylpentanoate in the cytosol. dihydroxy-acid dehydratase (2,3-dihydroxy-3-methylpentanoate) (EC 4.2.1.9), encoded by NZ_CP042582_1_2320222_2321865 or NZ_CP042582_1_3165393_3163669 or NZ_CP042582_1_4397111_4395276.
- H+ + 2 Pyruvate → CO2 + (2S)-2-hydroxy-2-methyl-3-oxobutanoate in the cytosol. pyruvate:pyruvate acetaldehydetransferase (decarboxylating) (EC 2.2.1.6, 4.1.3.18), encoded by NZ_CP042582_1_1011603_1009966 or NZ_CP042582_1_1336927_1335323 or NZ_CP042582_1_1374191_1375942 or NZ_CP042582_1_2147610_2146015 or NZ_CP042582_1_2844001_2845590.
- NADP + (2R)-2,3-dihydroxy-3-methylbutanoate ⇌ H+ + NADPH + (2S)-2-hydroxy-2-methyl-3-oxobutanoate in the cytosol. (R)-2,3-Dihydroxy-3-methylbutanoate:NADP+ oxidoreductase (isomerizing) (EC 1.1.1.86, 1.1.1.89), encoded by NZ_CP042582_1_1376632_1377648.
- (2S)-2-hydroxy-2-methyl-3-oxobutanoate ⇌ 2-Oxo-3-hydroxyisovalerate in the cytosol. (S)-2-Acetolactate methylmutase (EC 1.1.1.86, 1.1.1.89), encoded by NZ_CP042582_1_1376632_1377648.
- NADP + 2,3-Dihydroxy-isovalerate ⇌ H+ + NADPH + 2-Oxo-3-hydroxyisovalerate in the cytosol. (R)-2,3-Dihydroxy-3-methylbutanoate:NADP+ oxidoreductase (isomerizing) (EC 1.1.1.86, 1.1.1.89), encoded by NZ_CP042582_1_1376632_1377648.
- H+ + ALCTT + NADPH → NADP + 2,3-Dihydroxy-isovalerate in the cytosol. 2,3-Dihydroxy-3-methylbutanoate:NADP+ oxidoreductase (isomerizing) (EC 1.1.1.86, 1.1.1.89), encoded by NZ_CP042582_1_1376632_1377648.
- 2,3-Dihydroxy-isovalerate → H2O + 3-Methyl-2-oxobutanoate in the cytosol. 2,3-Dihydroxy-3-methylbutanoate hydro-lyase (EC 4.2.1.9), encoded by NZ_CP042582_1_2320222_2321865 or NZ_CP042582_1_3165393_3163669 or NZ_CP042582_1_4397111_4395276.
- L-Threonine → NH3 + 2-Oxobutyrate in the cytosol. L-threonine ammonia-lyase (2-oxobutanoate-forming) (EC 4.3.1.19, 4.2.1.16), no gene assigned.
- (2R)-2,3-dihydroxy-3-methylbutanoate → H2O + 3-Methyl-2-oxobutanoate in the cytosol. (R)-2,3-Dihydroxy-3-methylbutanoate hydro-lyase (EC 4.2.1.9), encoded by NZ_CP042582_1_2320222_2321865 or NZ_CP042582_1_3165393_3163669 or NZ_CP042582_1_4397111_4395276.